Caffeine metabolism - Drosophila yakuba
KEGG pathway dya00232
Organism: Drosophila yakuba (Eukaryotes > Animals > Insects > Diptera)
Genes are placed on KEGG's reference pathway by orthology. The organism may not use every step.
Class: Metabolism > Biosynthesis of other secondary metabolites

[Reactions]
- 1-Methylxanthine => 1-Methyluric acid. 1-Methylxanthine + H2O + Oxygen <=> 1-Methyluric acid + Hydrogen peroxide (R07942, EC 1.17.3.2). Catalysed by xanthine dehydrogenase/oxidase: Dyak_ry (Dyak_GE26236), Dyak_GE26365, Dyak_GE26366, Dyak_GE26367, Dyak_GE26368.
- 1,3,7-Trimethyluric acid => 3,6,8-Trimethylallantoin. 1,3,7-Trimethyluric acid + Oxygen + 2 H2O <=> 3,6,8-Trimethylallantoin + CO2 + Hydrogen peroxide (R07981, EC 1.7.3.3). Catalysed by urate oxidase: Dyak_GE14614.
- 1,7-Dimethylxanthine => 1,7-Dimethyluric acid. 1,7-Dimethylxanthine + Oxygen + H2O <=> 1,7-Dimethyluric acid + Hydrogen peroxide (R07977, EC 1.17.3.2). Catalysed by xanthine dehydrogenase/oxidase: Dyak_ry, Dyak_GE26365, Dyak_GE26366, Dyak_GE26367, Dyak_GE26368.
- Theobromine => 3,7-Dimethyluric acid. Theobromine + H2O + Oxygen <=> 3,7-Dimethyluric acid + Hydrogen peroxide (R07978, EC 1.17.3.2). Catalysed by xanthine dehydrogenase/oxidase: Dyak_ry, Dyak_GE26365, Dyak_GE26366, Dyak_GE26367, Dyak_GE26368.
- 7-Methylxanthine => 7-Methyluric acid. 7-Methylxanthine + Oxygen + H2O <=> 7-Methyluric acid + Hydrogen peroxide (R07979, EC 1.17.3.2). Catalysed by xanthine dehydrogenase/oxidase: Dyak_ry, Dyak_GE26365, Dyak_GE26366, Dyak_GE26367, Dyak_GE26368.
